Organism: Camptotheca acuminata
Source: CacuminataCyc enzyme list, placed on PMN pathways by enzyme name (computationally predicted pathway/genome database)

Steps:
1. H+ + 2 pyruvate => (S)-2-acetolactate + CO2 (EC 2.2.1.6)
   enzyme: acetolactate synthase, encoded by CACGENE26090, CACGENE27365, CACGENE14519, CACGENE19076, CACGENE06514
2. (S)-2-acetolactate + NADPH + H+ => (2R)-2,3-dihydroxy-3-methylbutanoate + NADP+ (EC 1.1.1.86)
   enzyme: (2R)-2,3-dihydroxy-3-methylbutanoate:NADP+ oxidoreductase (isomerizing), encoded by CACGENE27155, CACGENE16074, CACGENE23907
3. (2R)-2,3-dihydroxy-3-methylbutanoate => 3-methyl-2-oxobutanoate + H2O (EC 4.2.1.9)
   enzyme: 2,3-dihydroxy-isovalerate dehydratase, encoded by CACGENE02733
4. L-glutamate + 3-methyl-2-oxobutanoate <=> L-valine + 2-oxoglutarate (EC 2.6.1.42)
   no enzyme is linked to this step in the database
5. L-threonine => (Z)-2-aminobutenoate + H2O
   enzyme: threonine deaminase, encoded by CACGENE20685, CACGENE05402
6. (Z)-2-aminobutenoate => 2-iminobutanoate (spontaneous)
7. 2-iminobutanoate + H2O => 2-oxobutanoate + ammonium (EC 3.5.99.10; spontaneous)
   follows step 5
8. H+ + pyruvate + 2-oxobutanoate => (S)-2-aceto-2-hydroxybutanoate + CO2 (EC 2.2.1.6)
   no enzyme is linked to this step in the database
   follows step 5
9. H+ + (S)-2-aceto-2-hydroxybutanoate + NADPH => (R)-2,3-dihydroxy-3-methylpentanoate + NADP+ (EC 1.1.1.86)
   no enzyme is linked to this step in the database
10. (R)-2,3-dihydroxy-3-methylpentanoate => (3S)-3-methyl-2-oxopentanoate + H2O (EC 4.2.1.9)
   no enzyme is linked to this step in the database
11. L-glutamate + (3S)-3-methyl-2-oxopentanoate => L-isoleucine + 2-oxoglutarate (EC 2.6.1.42)
   no enzyme is linked to this step in the database

Genes (11): CACGENE26090, CACGENE27365, CACGENE14519, CACGENE19076, CACGENE06514, CACGENE27155, CACGENE16074, CACGENE23907, CACGENE02733, CACGENE20685, CACGENE05402

The pathway described above is: superpathway of isoleucine and valine biosynthesis

Identifier: ILE-VAL-PWY
Pathway class: Amino acid families
Sub-pathways: L-isoleucine biosynthesis I (from threonine); L-valine biosynthesis
Evidence in the reference record: computational
